# Zpz_sc03663.1.g00040.1.am.mk targets (part 14 of 15)

Organism: Zoysia pacifica
Source: PlantRegMap

Genes with the motif in their promoter, continued:
Zpz_sc01676.1.g00210.1.sm.mkhc, Zpz_sc01912.1.g00070.1.sm.mkhc, Zpz_sc00089.1.g00100.1.sm.mk, Zpz_sc00158.1.g00210.1.sm.mk, Zpz_sc00543.1.g00050.1.sm.mkhc, Zpz_sc00318.1.g00290.1.sm.mkhc, Zpz_sc01011.1.g00100.1.sm.mk, Zpz_sc00441.1.g00170.1.sm.mk, Zpz_sc01485.1.g00060.1.am.mk, Zpz_sc02271.1.g00020.1.sm.mk, Zpz_sc01396.1.g00110.1.am.mk, Zpz_sc00851.1.g00170.1.sm.mk, Zpz_sc01703.1.g00050.1.sm.mkhc, Zpz_sc00962.1.g00100.1.am.mk, Zpz_sc00046.1.g01050.1.sm.mkhc, Zpz_sc02515.1.g00050.1.sm.mkhc, Zpz_sc00144.1.g00230.1.am.mk, Zpz_sc02918.1.g00010.1.sm.mk, Zpz_sc01672.1.g00030.1.sm.mk, Zpz_sc01689.1.g00190.1.am.mk, Zpz_sc00077.1.g00510.1.sm.mkhc, Zpz_sc02975.1.g00040.1.sm.mkhc, Zpz_sc00646.1.g00170.1.am.mk, Zpz_sc00005.1.g00720.1.sm.mk, Zpz_sc11145.1.g00010.1.sm.mk,
Zpz_sc00817.1.g00290.1.am.mk, Zpz_sc01058.1.g00050.1.am.mk, Zpz_sc00002.1.g00080.1.am.mk, Zpz_sc00405.1.g00110.1.am.mk, Zpz_sc00095.1.g00530.1.sm.mkhc, Zpz_sc01332.1.g00030.1.am.mk, Zpz_sc00264.1.g00030.1.am.mk, Zpz_sc00060.1.g00760.1.am.mk, Zpz_sc05941.1.g00020.1.am.mk, Zpz_sc00982.1.g00110.1.am.mk, Zpz_sc00005.1.g00350.1.sm.mkhc, Zpz_sc00931.1.g00020.1.sm.mk, Zpz_sc03798.1.g00030.1.sm.mkhc, Zpz_sc00966.1.g00160.1.am.mk, Zpz_sc00016.1.g00870.1.sm.mkhc, Zpz_sc04897.1.g00030.1.am.mk, Zpz_sc02535.1.g00010.1.sm.mkhc, Zpz_sc01071.1.g00120.1.sm.mkhc, Zpz_sc01740.1.g00110.1.sm.mk, Zpz_sc05768.1.g00030.1.am.mk, Zpz_sc00165.1.g00180.1.am.mk, Zpz_sc00117.1.g00340.1.sm.mkhc, Zpz_sc02743.1.g00030.1.sm.mkhc, Zpz_sc01534.1.g00010.1.am.mk, Zpz_sc08470.1.g00010.1.am.mk,
Zpz_sc00090.1.g00580.1.am.mk, Zpz_sc00729.1.g00030.1.am.mk, Zpz_sc02148.1.g00050.1.sm.mk, Zpz_sc00712.1.g00290.1.sm.mkhc, Zpz_sc01029.1.g00200.1.es.mkhc, Zpz_sc00419.1.g00050.1.sm.mkhc, Zpz_sc06225.1.g00010.1.am.mk, Zpz_sc00502.1.g00170.1.sm.mk, Zpz_sc04445.1.g00040.1.am.mk, Zpz_sc01020.1.g00170.1.am.mkhc, Zpz_sc04093.1.g00010.1.am.mkhc, Zpz_sc09125.1.g00010.1.am.mk, Zpz_sc03587.1.g00040.1.sm.mk, Zpz_sc01476.1.g00010.1.sm.mkhc, Zpz_sc01699.1.g00030.1.am.mkhc, Zpz_sc00515.1.g00120.1.sm.mkhc, Zpz_sc01008.1.g00330.1.am.mk, Zpz_sc00814.1.g00140.1.am.mk, Zpz_sc03119.1.g00010.1.am.mk, Zpz_sc00127.1.g00560.1.sm.mk, Zpz_sc00003.1.g01010.1.am.mk, Zpz_sc00780.1.g00200.1.am.mk, Zpz_sc00039.1.g00590.1.sm.mk, Zpz_sc00255.1.g00110.1.sm.mkhc, Zpz_sc00108.1.g00330.1.am.mk,
Zpz_sc00556.1.g00210.1.am.mk, Zpz_sc01606.1.g00010.1.sm.mkhc, Zpz_sc01304.1.g00020.1.am.mk, Zpz_sc00661.1.g00300.1.am.mk, Zpz_sc00516.1.g00120.1.am.mkhc, Zpz_sc00052.1.g00350.1.sm.mk, Zpz_sc00237.1.g00170.1.am.mk, Zpz_sc03157.1.g00010.1.am.mk, Zpz_sc01047.1.g00240.1.am.mk, Zpz_sc00861.1.g00170.1.am.mk, Zpz_sc02764.1.g00040.1.sm.mk, Zpz_sc02426.1.g00070.1.am.mk, Zpz_sc00008.1.g01150.1.es.mkhc, Zpz_sc00003.1.g00660.1.sm.mk, Zpz_sc00427.1.g00100.1.am.mk, Zpz_sc00169.1.g00060.1.sm.mk, Zpz_sc01007.1.g00090.1.sm.mk, Zpz_sc04626.1.g00020.1.am.mk, Zpz_sc00365.1.g00040.1.sm.mkhc, Zpz_sc00120.1.g00390.1.sm.mkhc, Zpz_sc01701.1.g00020.1.am.mk, Zpz_sc00544.1.g00100.1.sm.mkhc, Zpz_sc00614.1.g00230.1.am.mk, Zpz_sc03698.1.g00030.1.sm.mk, Zpz_sc00058.1.g00070.1.am.mk,
Zpz_sc00954.1.g00260.1.am.mk, Zpz_sc00428.1.g00050.1.sm.mkhc, Zpz_sc01526.1.g00030.1.am.mk, Zpz_sc05497.1.g00030.1.am.mk, Zpz_sc01411.1.g00110.1.am.mk, Zpz_sc02130.1.g00130.1.am.mkhc, Zpz_sc00045.1.g00730.1.am.mk, Zpz_sc00890.1.g00100.1.am.mkhc, Zpz_sc02321.1.g00040.1.am.mk, Zpz_sc00146.1.g00230.1.am.mk, Zpz_sc05572.1.g00010.1.am.mk, Zpz_sc00500.1.g00030.1.am.mk, Zpz_sc00196.1.g00340.1.am.mk, Zpz_sc03699.1.g00060.1.am.mk, Zpz_sc01162.1.g00080.1.sm.mkhc, Zpz_sc00349.1.g00280.1.sm.mkhc, Zpz_sc00308.1.g00180.1.sm.mk, Zpz_sc00053.1.g00150.1.sm.mkhc, Zpz_sc00241.1.g00090.1.am.mk, Zpz_sc01296.1.g00120.1.sm.mk, Zpz_sc00850.1.g00200.1.am.mk, Zpz_sc00082.1.g00240.1.sm.mk, Zpz_sc01713.1.g00110.1.am.mk, Zpz_sc00313.1.g00330.1.sm.mk, Zpz_sc00844.1.g00020.1.sm.mkhc,
Zpz_sc03238.1.g00090.1.sm.mkhc, Zpz_sc00304.1.g00360.1.am.mk, Zpz_sc00466.1.g00400.1.sm.mkhc, Zpz_sc00237.1.g00360.1.am.mk, Zpz_sc00004.1.g01450.1.sm.mk, Zpz_sc00291.1.g00230.1.sm.mk, Zpz_sc00927.1.g00070.1.am.mk, Zpz_sc00007.1.g00920.1.am.mkhc, Zpz_sc00036.1.g01020.1.sm.mkhc, Zpz_sc00638.1.g00100.1.am.mk, Zpz_sc00693.1.g00090.1.am.mkhc, Zpz_sc02720.1.g00090.1.am.mk, Zpz_sc00543.1.g00180.1.am.mk, Zpz_sc02264.1.g00040.1.sm.mkhc, Zpz_sc01988.1.g00060.1.sm.mk, Zpz_sc01275.1.g00090.1.sm.mk, Zpz_sc00471.1.g00350.1.sm.mk, Zpz_sc02980.1.g00070.1.am.mk, Zpz_sc00816.1.g00210.1.sm.mk, Zpz_sc01013.1.g00070.1.sm.mkhc, Zpz_sc00650.1.g00170.1.sm.mkhc, Zpz_sc00263.1.g00140.1.am.mk, Zpz_sc00103.1.g00370.1.am.mk, Zpz_sc01087.1.g00210.1.sm.mkhc, Zpz_sc01249.1.g00120.1.am.mk,
Zpz_sc02460.1.g00050.1.am.mk, Zpz_sc01455.1.g00150.1.sm.mkhc, Zpz_sc01070.1.g00130.1.am.mk, Zpz_sc01202.1.g00270.1.am.mk, Zpz_sc00686.1.g00260.1.am.mk, Zpz_sc02326.1.g00040.1.sm.mkhc, Zpz_sc00279.1.g00530.1.am.mk, Zpz_sc00844.1.g00200.1.sm.mkhc, Zpz_sc00390.1.g00190.1.sm.mkhc, Zpz_sc00018.1.g00870.1.am.mkhc, Zpz_sc01418.1.g00110.1.sm.mkhc, Zpz_sc01498.1.g00060.1.sm.mk, Zpz_sc02381.1.g00030.1.sm.mkhc, Zpz_sc06241.1.g00030.1.sm.mk, Zpz_sc00064.1.g00510.1.sm.mkhc, Zpz_sc00937.1.g00050.1.sm.mk, Zpz_sc03660.1.g00080.1.am.mk, Zpz_sc05014.1.g00020.1.am.mk, Zpz_sc00386.1.g00090.1.am.mk, Zpz_sc02125.1.g00130.1.am.mk, Zpz_sc01742.1.g00190.1.sm.mk, Zpz_sc00418.1.g00380.1.sm.mk, Zpz_sc00077.1.g00860.1.am.mk, Zpz_sc00554.1.g00180.1.sm.mkhc, Zpz_sc04304.1.g00010.1.am.mk,
Zpz_sc02193.1.g00100.1.sm.mk, Zpz_sc00104.1.g00670.1.sm.mk, Zpz_sc03561.1.g00100.1.sm.mkhc, Zpz_sc04555.1.g00010.1.am.mk, Zpz_sc00019.1.g00080.1.sm.mkhc, Zpz_sc00338.1.g00360.1.sm.mk, Zpz_sc00126.1.g00200.1.am.mk, Zpz_sc04190.1.g00010.1.am.mk, Zpz_sc00471.1.g00180.1.sm.mkhc, Zpz_sc02256.1.g00070.1.am.mk, Zpz_sc04022.1.g00030.1.am.mk, Zpz_sc05842.1.g00020.1.sm.mk, Zpz_sc00310.1.g00070.1.sm.mkhc, Zpz_sc01187.1.g00070.1.am.mkhc, Zpz_sc05001.1.g00030.1.am.mk, Zpz_sc00171.1.g00500.1.sm.mkhc, Zpz_sc00379.1.g00400.1.am.mk, Zpz_sc02223.1.g00020.1.am.mk, Zpz_sc00164.1.g00230.1.am.mk, Zpz_sc01196.1.g00180.1.am.mk, Zpz_sc02108.1.g00110.1.sm.mkhc, Zpz_sc03313.1.g00020.1.am.mk, Zpz_sc00093.1.g00180.1.sm.mkhc, Zpz_sc01064.1.g00100.1.sm.mkhc, Zpz_sc00299.1.g00030.1.am.mk,
Zpz_sc04962.1.g00030.1.am.mkhc, Zpz_sc00821.1.g00130.1.am.mk, Zpz_sc02362.1.g00150.1.sm.mkhc, Zpz_sc00190.1.g00170.1.am.mkhc, Zpz_sc00148.1.g00640.1.am.mk, Zpz_sc00670.1.g00050.1.sm.mkhc, Zpz_sc01668.1.g00200.1.am.mk, Zpz_sc00197.1.g00280.1.sm.mk, Zpz_sc01796.1.g00030.1.am.mk, Zpz_sc03098.1.g00050.1.am.mkhc, Zpz_sc02048.1.g00040.1.sm.mkhc, Zpz_sc01210.1.g00140.1.am.mk, Zpz_sc00620.1.g00050.1.am.mk, Zpz_sc00527.1.g00160.1.sm.mk, Zpz_sc00595.1.g00220.1.am.mkhc, Zpz_sc02323.1.g00070.1.am.mkhc, Zpz_sc00419.1.g00020.1.am.mk, Zpz_sc00150.1.g00370.1.sm.mkhc, Zpz_sc00253.1.g00250.1.am.mk, Zpz_sc00165.1.g00340.1.sm.mkhc, Zpz_sc00232.1.g00400.1.am.mk, Zpz_sc00521.1.g00010.1.am.mk, Zpz_sc00235.1.g00190.1.sm.mk, Zpz_sc00917.1.g00030.1.sm.mkhc, Zpz_sc00738.1.g00090.1.sm.mkhc,
Zpz_sc00020.1.g00300.1.sm.mkhc, Zpz_sc02488.1.g00040.1.am.mk, Zpz_sc03475.1.g00040.1.sm.mkhc, Zpz_sc02198.1.g00100.1.am.mk, Zpz_sc00702.1.g00010.1.am.mk, Zpz_sc01314.1.g00170.1.sm.mkhc, Zpz_sc01124.1.g00100.1.am.mk, Zpz_sc00533.1.g00350.1.am.mk, Zpz_sc01540.1.g00060.1.sm.mk, Zpz_sc00017.1.g00410.1.sm.mk, Zpz_sc03949.1.g00060.1.am.mkhc, Zpz_sc02725.1.g00070.1.sm.mkhc, Zpz_sc00466.1.g00310.1.am.mk, Zpz_sc07854.1.g00010.1.sm.mk, Zpz_sc01414.1.g00110.1.sm.mkhc, Zpz_sc00395.1.g00200.1.sm.mk, Zpz_sc01627.1.g00130.1.sm.mk, Zpz_sc00825.1.g00020.1.am.mk, Zpz_sc00121.1.g00490.1.sm.mkhc, Zpz_sc00060.1.g00750.1.sm.mk, Zpz_sc00596.1.g00090.1.am.mk, Zpz_sc00414.1.g00180.1.sm.mkhc, Zpz_sc02093.1.g00070.1.sm.mkhc, Zpz_sc03294.1.g00010.1.am.mk, Zpz_sc00455.1.g00030.1.am.mk,
Zpz_sc00237.1.g00120.1.sm.mkhc, Zpz_sc00227.1.g00240.1.sm.mkhc, Zpz_sc00227.1.g00330.1.am.mk, Zpz_sc00930.1.g00150.1.sm.mk, Zpz_sc00471.1.g00300.1.sm.mkhc, Zpz_sc00362.1.g00180.1.am.mk, Zpz_sc00341.1.g00020.1.am.mkhc, Zpz_sc01095.1.g00150.1.sm.mkhc, Zpz_sc01539.1.g00040.1.sm.mkhc, Zpz_sc00306.1.g00270.1.sm.mk, Zpz_sc01108.1.g00170.1.am.mk, Zpz_sc01364.1.g00100.1.am.mk, Zpz_sc01511.1.g00010.1.am.mk, Zpz_sc01974.1.g00160.1.sm.mk, Zpz_sc01032.1.g00230.1.am.mk, Zpz_sc00272.1.g00170.1.sm.mkhc, Zpz_sc01401.1.g00060.1.sm.mk, Zpz_sc05587.1.g00010.1.am.mk, Zpz_sc00568.1.g00100.1.sm.mkhc, Zpz_sc00853.1.g00200.1.sm.mk, Zpz_sc00368.1.g00110.1.am.mk, Zpz_sc00016.1.g00270.1.sm.mk, Zpz_sc00134.1.g00690.1.sm.mkhc, Zpz_sc01402.1.g00050.1.sm.mk, Zpz_sc04577.1.g00030.1.am.mk,
Zpz_sc01483.1.g00030.1.sm.mkhc, Zpz_sc00846.1.g00060.1.am.mk, Zpz_sc00187.1.g00090.1.sm.mkhc, Zpz_sc06234.1.g00010.1.am.mk, Zpz_sc04904.1.g00010.1.sm.mk, Zpz_sc04577.1.g00020.1.am.mk, Zpz_sc02664.1.g00060.1.am.mk, Zpz_sc01334.1.g00020.1.am.mk, Zpz_sc03303.1.g00010.1.sm.mk, Zpz_sc00109.1.g00050.1.sm.mk, Zpz_sc03037.1.g00030.1.sm.mk, Zpz_sc01261.1.g00030.1.am.mk, Zpz_sc01016.1.g00030.1.sm.mk, Zpz_sc00514.1.g00110.1.sm.mk, Zpz_sc00116.1.g00210.1.sm.mk, Zpz_sc00236.1.g00310.1.sm.mk, Zpz_sc00513.1.g00150.1.sm.mk, Zpz_sc03307.1.g00090.1.am.mk, Zpz_sc01708.1.g00060.1.sm.mk, Zpz_sc00120.1.g00460.1.sm.mkhc, Zpz_sc00137.1.g00290.1.sm.mkhc, Zpz_sc00406.1.g00250.1.sm.mk, Zpz_sc00591.1.g00020.1.sm.mkhc, Zpz_sc00633.1.g00410.1.am.mk, Zpz_sc02787.1.g00020.1.am.mk,
Zpz_sc00097.1.g00060.1.sm.mk, Zpz_sc00308.1.g00020.1.am.mk, Zpz_sc01235.1.g00100.1.am.mk, Zpz_sc00391.1.g00410.1.sm.mk, Zpz_sc00308.1.g00130.1.sm.mk, Zpz_sc02449.1.g00020.1.sm.mk, Zpz_sc02016.1.g00140.1.am.mkhc, Zpz_sc02888.1.g00060.1.am.mkhc, Zpz_sc00861.1.g00260.1.am.mk, Zpz_sc00418.1.g00390.1.sm.mkhc, Zpz_sc02949.1.g00050.1.sm.mkhc, Zpz_sc00661.1.g00070.1.sm.mk, Zpz_sc00148.1.g00550.1.sm.mkhc, Zpz_sc03278.1.g00010.1.am.mk, Zpz_sc01697.1.g00120.1.sm.mkhc, Zpz_sc00095.1.g00200.1.sm.mkhc, Zpz_sc01154.1.g00190.1.am.mk, Zpz_sc00731.1.g00050.1.am.mk, Zpz_sc00003.1.g00210.1.sm.mkhc, Zpz_sc00799.1.g00050.1.sm.mk, Zpz_sc03583.1.g00020.1.sm.mkhc, Zpz_sc00866.1.g00050.1.sm.mkhc, Zpz_sc06761.1.g00010.1.am.mkhc, Zpz_sc02911.1.g00060.1.sm.mk, Zpz_sc00730.1.g00130.1.sm.mk,
Zpz_sc05228.1.g00030.1.sm.mk, Zpz_sc00124.1.g00110.1.am.mk, Zpz_sc00132.1.g00640.1.sm.mk, Zpz_sc00063.1.g00230.1.sm.mkhc, Zpz_sc00497.1.g00250.1.sm.mk, Zpz_sc04460.1.g00010.1.am.mk, Zpz_sc01313.1.g00040.1.sm.mk, Zpz_sc00435.1.g00370.1.sm.mkhc, Zpz_sc01240.1.g00160.1.sm.mkhc, Zpz_sc00216.1.g00080.1.am.mk, Zpz_sc00015.1.g00640.1.sm.mkhc, Zpz_sc01083.1.g00050.1.am.mk, Zpz_sc00046.1.g00450.1.sm.mkhc, Zpz_sc01595.1.g00090.1.sm.mk, Zpz_sc00628.1.g00060.1.am.mk, Zpz_sc01741.1.g00100.1.sm.mkhc, Zpz_sc01019.1.g00110.1.sm.mkhc, Zpz_sc02282.1.g00090.1.am.mk, Zpz_sc00013.1.g01330.1.es.mkhc, Zpz_sc00801.1.g00150.1.sm.mkhc, Zpz_sc00720.1.g00100.1.am.mk, Zpz_sc03725.1.g00020.1.sm.mkhc, Zpz_sc00062.1.g00090.1.am.mk, Zpz_sc02290.1.g00040.1.sm.mk, Zpz_sc02285.1.g00190.1.am.mk,
Zpz_sc02607.1.g00050.1.sm.mkhc, Zpz_sc00606.1.g00210.1.sm.mk, Zpz_sc02301.1.g00020.1.sm.mkhc, Zpz_sc00582.1.g00030.1.am.mk, Zpz_sc01502.1.g00020.1.am.mk, Zpz_sc00530.1.g00130.1.am.mkhc, Zpz_sc00013.1.g00430.1.sm.mk, Zpz_sc02060.1.g00100.1.sm.mk, Zpz_sc00366.1.g00260.1.am.mk, Zpz_sc00172.1.g00580.1.am.mk, Zpz_sc00112.1.g00090.1.sm.mk, Zpz_sc06384.1.g00010.1.am.mk, Zpz_sc02891.1.g00040.1.am.mk, Zpz_sc00298.1.g00180.1.am.mk, Zpz_sc02789.1.g00050.1.sm.mk, Zpz_sc00263.1.g00160.1.sm.mk, Zpz_sc00187.1.g00640.1.sm.mkhc, Zpz_sc00277.1.g00150.1.sm.mkhc, Zpz_sc01277.1.g00010.1.am.mk, Zpz_sc02423.1.g00010.1.sm.mk, Zpz_sc01543.1.g00080.1.sm.mkhc, Zpz_sc00117.1.g00360.1.sm.mk, Zpz_sc04027.1.g00040.1.am.mk, Zpz_sc00080.1.g00060.1.am.mk, Zpz_sc01211.1.g00220.1.sm.mkhc,
Zpz_sc02440.1.g00010.1.sm.mk, Zpz_sc00522.1.g00320.1.sm.mkhc, Zpz_sc01257.1.g00110.1.sm.mkhc, Zpz_sc00509.1.g00300.1.sm.mkhc, Zpz_sc00059.1.g00050.1.sm.mk, Zpz_sc02911.1.g00070.1.am.mkhc, Zpz_sc00258.1.g00160.1.sm.mkhc, Zpz_sc02243.1.g00110.1.sm.mkhc, Zpz_sc00048.1.g00410.1.am.mk, Zpz_sc01540.1.g00200.1.am.mk, Zpz_sc03867.1.g00020.1.am.mkhc, Zpz_sc03074.1.g00060.1.sm.mk, Zpz_sc00295.1.g00010.1.am.mk, Zpz_sc00417.1.g00200.1.sm.mkhc, Zpz_sc00249.1.g00100.1.sm.mkhc, Zpz_sc01129.1.g00170.1.sm.mkhc, Zpz_sc03601.1.g00040.1.es.mkhc, Zpz_sc06413.1.g00010.1.am.mk, Zpz_sc05899.1.g00010.1.am.mk, Zpz_sc02162.1.g00070.1.am.mk, Zpz_sc00547.1.g00020.1.am.mk, Zpz_sc02894.1.g00110.1.sm.mk, Zpz_sc01013.1.g00080.1.sm.mkhc, Zpz_sc00866.1.g00160.1.am.mk, Zpz_sc01431.1.g00220.1.sm.mkhc,
Zpz_sc00227.1.g00260.1.am.mk, Zpz_sc02897.1.g00060.1.sm.mk, Zpz_sc00086.1.g00320.1.sm.mk, Zpz_sc02982.1.g00050.1.sm.mk, Zpz_sc00123.1.g00040.1.am.mk, Zpz_sc00169.1.g00520.1.am.mkhc, Zpz_sc00214.1.g00060.1.sm.mkhc, Zpz_sc04191.1.g00040.1.am.mk, Zpz_sc02722.1.g00020.1.am.mk, Zpz_sc01647.1.g00010.1.am.mk, Zpz_sc00331.1.g00070.1.sm.mkhc, Zpz_sc00414.1.g00230.1.sm.mk, Zpz_sc00598.1.g00210.1.am.mk, Zpz_sc02336.1.g00110.1.am.mk, Zpz_sc00238.1.g00140.1.sm.mkhc, Zpz_sc03102.1.g00010.1.am.mk, Zpz_sc00360.1.g00110.1.am.mk, Zpz_sc00268.1.g00110.1.am.mk, Zpz_sc00027.1.g00950.1.am.mk, Zpz_sc01110.1.g00080.1.am.mk, Zpz_sc01296.1.g00110.1.sm.mkhc, Zpz_sc04975.1.g00060.1.am.mk, Zpz_sc01716.1.g00180.1.sm.mkhc, Zpz_sc01946.1.g00030.1.sm.mk, Zpz_sc00767.1.g00080.1.es.mkhc,
Zpz_sc03720.1.g00020.1.sm.mkhc, Zpz_sc01734.1.g00040.1.am.mkhc, Zpz_sc02479.1.g00090.1.am.mk, Zpz_sc03976.1.g00010.1.sm.mkhc, Zpz_sc02323.1.g00080.1.am.mk, Zpz_sc00801.1.g00060.1.am.mk, Zpz_sc00015.1.g00030.1.sm.mkhc, Zpz_sc00954.1.g00190.1.sm.mkhc, Zpz_sc00012.1.g00610.1.sm.mkhc, Zpz_sc02522.1.g00080.1.am.mk, Zpz_sc02302.1.g00030.1.sm.mkhc, Zpz_sc00627.1.g00340.1.sm.mkhc, Zpz_sc00565.1.g00360.1.sm.mk, Zpz_sc01409.1.g00050.1.sm.mkhc, Zpz_sc00077.1.g00110.1.sm.mkhc, Zpz_sc00628.1.g00020.1.sm.mk, Zpz_sc01528.1.g00040.1.sm.mkhc, Zpz_sc00355.1.g00070.1.am.mk, Zpz_sc00234.1.g00540.1.sm.mkhc, Zpz_sc00532.1.g00340.1.sm.mk, Zpz_sc01254.1.g00010.1.am.mk, Zpz_sc02359.1.g00040.1.sm.mk, Zpz_sc01196.1.g00170.1.sm.mk, Zpz_sc07947.1.g00020.1.sm.mk, Zpz_sc00140.1.g00440.1.sm.mkhc,
Zpz_sc01182.1.g00050.1.sm.mk, Zpz_sc00578.1.g00110.1.am.mk, Zpz_sc03702.1.g00040.1.sm.mkhc, Zpz_sc00003.1.g01000.1.sm.mkhc, Zpz_sc01014.1.g00040.1.am.mk, Zpz_sc00160.1.g00360.1.am.mk, Zpz_sc00062.1.g00490.1.sm.mkhc, Zpz_sc01611.1.g00130.1.sm.mk, Zpz_sc00334.1.g00200.1.am.mk, Zpz_sc01277.1.g00240.1.am.mk, Zpz_sc01733.1.g00100.1.sm.mk, Zpz_sc01382.1.g00130.1.es.mkhc, Zpz_sc00240.1.g00230.1.am.mk, Zpz_sc00018.1.g00200.1.sm.mk, Zpz_sc02944.1.g00010.1.am.mk, Zpz_sc01203.1.g00050.1.am.mk, Zpz_sc02822.1.g00050.1.sm.mk, Zpz_sc00171.1.g00590.1.am.mkhc, Zpz_sc00746.1.g00070.1.sm.mkhc, Zpz_sc00040.1.g00180.1.sm.mk, Zpz_sc02099.1.g00080.1.am.mkhc, Zpz_sc00573.1.g00100.1.sm.mk, Zpz_sc00237.1.g00430.1.am.mk, Zpz_sc00981.1.g00010.1.am.mk, Zpz_sc00309.1.g00490.1.sm.mk,
Zpz_sc01458.1.g00020.1.am.mk, Zpz_sc00645.1.g00180.1.sm.mk, Zpz_sc07413.1.g00020.1.am.mk, Zpz_sc00001.1.g00550.1.sm.mk, Zpz_sc00636.1.g00150.1.am.mk, Zpz_sc00358.1.g00320.1.sm.mk, Zpz_sc01417.1.g00030.1.sm.mk, Zpz_sc00996.1.g00150.1.sm.mk, Zpz_sc00065.1.g00060.1.sm.mk, Zpz_sc04183.1.g00010.1.am.mk, Zpz_sc03945.1.g00030.1.sm.mk, Zpz_sc00405.1.g00160.1.am.mk, Zpz_sc03302.1.g00010.1.am.mk, Zpz_sc00780.1.g00040.1.am.mk, Zpz_sc01218.1.g00010.1.sm.mk, Zpz_sc00026.1.g00160.1.am.mk, Zpz_sc00026.1.g00430.1.am.mk, Zpz_sc00317.1.g00140.1.am.mk, Zpz_sc04032.1.g00050.1.am.mk, Zpz_sc01168.1.g00120.1.am.mk, Zpz_sc01310.1.g00170.1.am.mkhc, Zpz_sc00160.1.g00100.1.am.mk, Zpz_sc00079.1.g00230.1.sm.mk, Zpz_sc00108.1.g00530.1.sm.mk, Zpz_sc04992.1.g00020.1.am.mk,
Zpz_sc00304.1.g00370.1.am.mk, Zpz_sc02799.1.g00010.1.sm.mkhc, Zpz_sc00577.1.g00060.1.am.mk, Zpz_sc00709.1.g00150.1.sm.mkhc, Zpz_sc01656.1.g00070.1.am.mkhc, Zpz_sc00193.1.g00060.1.am.mk, Zpz_sc00444.1.g00270.1.am.mk, Zpz_sc00049.1.g00370.1.am.mk, Zpz_sc00294.1.g00330.1.am.mk, Zpz_sc00016.1.g00520.1.sm.mkhc, Zpz_sc00182.1.g00080.1.sm.mk, Zpz_sc02124.1.g00080.1.sm.mk, Zpz_sc02894.1.g00090.1.am.mk, Zpz_sc01477.1.g00030.1.am.mk, Zpz_sc00658.1.g00070.1.am.mk, Zpz_sc02105.1.g00060.1.sm.mk, Zpz_sc01810.1.g00050.1.am.mkhc, Zpz_sc03211.1.g00060.1.sm.mkhc, Zpz_sc01049.1.g00020.1.am.mk, Zpz_sc04758.1.g00020.1.sm.mk, Zpz_sc03364.1.g00020.1.am.mk, Zpz_sc00095.1.g00640.1.sm.mkhc, Zpz_sc06251.1.g00010.1.am.mk, Zpz_sc00281.1.g00510.1.am.mk, Zpz_sc01618.1.g00180.1.sm.mk,
Zpz_sc00997.1.g00060.1.am.mk, Zpz_sc00056.1.g00190.1.sm.mk, Zpz_sc00277.1.g00030.1.am.mk, Zpz_sc00117.1.g00290.1.am.mkhc, Zpz_sc00379.1.g00260.1.am.mk, Zpz_sc00533.1.g00120.1.am.mk, Zpz_sc00234.1.g00440.1.sm.mk, Zpz_sc04891.1.g00010.1.am.mk, Zpz_sc03366.1.g00040.1.am.mk, Zpz_sc02271.1.g00050.1.sm.mk, Zpz_sc00778.1.g00040.1.sm.mk, Zpz_sc00020.1.g00920.1.am.mk, Zpz_sc02573.1.g00010.1.am.mk, Zpz_sc00002.1.g00780.1.sm.mkhc, Zpz_sc04305.1.g00020.1.sm.mk, Zpz_sc00104.1.g00530.1.sm.mkhc, Zpz_sc00480.1.g00170.1.am.mk, Zpz_sc06594.1.g00020.1.am.mk, Zpz_sc00142.1.g00450.1.am.mk, Zpz_sc00763.1.g00140.1.am.mkhc, Zpz_sc01478.1.g00050.1.sm.mkhc, Zpz_sc02168.1.g00050.1.sm.mkhc, Zpz_sc00148.1.g00380.1.sm.mkhc, Zpz_sc02060.1.g00070.1.am.mk, Zpz_sc04385.1.g00020.1.am.mk,
Zpz_sc00341.1.g00370.1.am.mk, Zpz_sc00344.1.g00060.1.am.mk, Zpz_sc01323.1.g00130.1.sm.mk, Zpz_sc01221.1.g00100.1.sm.mkhc, Zpz_sc02897.1.g00020.1.sm.mkhc, Zpz_sc00729.1.g00040.1.am.mk, Zpz_sc00021.1.g00450.1.am.mk, Zpz_sc01627.1.g00190.1.am.mk, Zpz_sc00711.1.g00100.1.sm.mk, Zpz_sc00712.1.g00170.1.sm.mkhc, Zpz_sc01449.1.g00030.1.sm.mkhc, Zpz_sc00900.1.g00120.1.am.mk, Zpz_sc03778.1.g00010.1.am.mk, Zpz_sc00963.1.g00010.1.sm.mk, Zpz_sc00096.1.g00430.1.am.mk, Zpz_sc00382.1.g00060.1.sm.mk, Zpz_sc00028.1.g00400.1.sm.mk, Zpz_sc00473.1.g00010.1.sm.mk, Zpz_sc01135.1.g00070.1.sm.mk, Zpz_sc01147.1.g00070.1.am.mk, Zpz_sc02761.1.g00030.1.sm.mkhc, Zpz_sc01258.1.g00170.1.sm.mkhc, Zpz_sc00412.1.g00330.1.am.mkhc, Zpz_sc01489.1.g00080.1.sm.mkhc, Zpz_sc00088.1.g00220.1.am.mk,
Zpz_sc00137.1.g00130.1.am.mk, Zpz_sc00027.1.g00530.1.sm.mkhc, Zpz_sc04501.1.g00010.1.sm.mkhc, Zpz_sc04242.1.g00050.1.sm.mkhc, Zpz_sc00031.1.g00860.1.sm.mk, Zpz_sc00005.1.g00400.1.sm.mkhc, Zpz_sc00817.1.g00110.1.sm.mk, Zpz_sc00425.1.g00100.1.am.mk, Zpz_sc00999.1.g00050.1.am.mk, Zpz_sc01463.1.g00170.1.sm.mkhc, Zpz_sc00188.1.g00210.1.am.mk, Zpz_sc00522.1.g00300.1.sm.mkhc, Zpz_sc05045.1.g00040.1.sm.mk, Zpz_sc02725.1.g00030.1.am.mk, Zpz_sc00031.1.g00480.1.sm.mkhc, Zpz_sc00918.1.g00030.1.sm.mk, Zpz_sc00521.1.g00390.1.am.mkhc, Zpz_sc01631.1.g00130.1.sm.mkhc, Zpz_sc06319.1.g00020.1.am.mk, Zpz_sc01734.1.g00050.1.sm.mkhc, Zpz_sc00091.1.g00330.1.es.mkhc, Zpz_sc00716.1.g00050.1.sm.mkhc, Zpz_sc01591.1.g00090.1.sm.mkhc, Zpz_sc02239.1.g00060.1.am.mkhc, Zpz_sc00453.1.g00040.1.am.mkhc,
Zpz_sc01222.1.g00200.1.sm.mkhc, Zpz_sc00459.1.g00350.1.am.mk, Zpz_sc01987.1.g00030.1.sm.mk, Zpz_sc02952.1.g00030.1.sm.mkhc, Zpz_sc01247.1.g00070.1.am.mk, Zpz_sc00596.1.g00280.1.sm.mk, Zpz_sc00412.1.g00340.1.sm.mkhc, Zpz_sc00143.1.g00400.1.sm.mkhc, Zpz_sc01801.1.g00120.1.sm.mk, Zpz_sc00003.1.g00150.1.sm.mkhc, Zpz_sc01066.1.g00210.1.sm.mkhc, Zpz_sc01055.1.g00180.1.am.mkhc, Zpz_sc00062.1.g00220.1.am.mk, Zpz_sc03144.1.g00080.1.sm.mk, Zpz_sc00225.1.g00180.1.sm.mk, Zpz_sc00905.1.g00050.1.sm.mk, Zpz_sc02724.1.g00050.1.am.mk, Zpz_sc00527.1.g00260.1.am.mkhc, Zpz_sc04034.1.g00040.1.am.mkhc, Zpz_sc01360.1.g00080.1.sm.mkhc, Zpz_sc02189.1.g00010.1.sm.mk, Zpz_sc01049.1.g00100.1.am.mk, Zpz_sc00168.1.g00030.1.sm.mkhc, Zpz_sc00878.1.g00200.1.am.mkhc, Zpz_sc00115.1.g00310.1.sm.mkhc,
Zpz_sc00074.1.g00210.1.am.mk, Zpz_sc02028.1.g00040.1.sm.mk, Zpz_sc00819.1.g00020.1.am.mk, Zpz_sc03529.1.g00020.1.am.mk, Zpz_sc00301.1.g00450.1.sm.mkhc, Zpz_sc00699.1.g00120.1.sm.mkhc, Zpz_sc00462.1.g00120.1.am.mk, Zpz_sc00585.1.g00230.1.sm.mk, Zpz_sc02718.1.g00060.1.am.mkhc, Zpz_sc01674.1.g00050.1.am.mk, Zpz_sc00301.1.g00190.1.sm.mkhc, Zpz_sc00290.1.g00010.1.am.mk, Zpz_sc01034.1.g00110.1.sm.mkhc, Zpz_sc05785.1.g00020.1.am.mk, Zpz_sc00361.1.g00250.1.sm.mk, Zpz_sc00055.1.g00430.1.sm.mk, Zpz_sc04158.1.g00050.1.am.mk, Zpz_sc00973.1.g00150.1.am.mk, Zpz_sc02078.1.g00060.1.sm.mk, Zpz_sc01430.1.g00130.1.sm.mkhc, Zpz_sc00964.1.g00290.1.sm.mkhc, Zpz_sc04995.1.g00020.1.am.mk, Zpz_sc03181.1.g00020.1.sm.mkhc, Zpz_sc00843.1.g00030.1.sm.mkhc, Zpz_sc05631.1.g00020.1.am.mk,
Zpz_sc00346.1.g00540.1.am.mk, Zpz_sc04767.1.g00020.1.am.mk, Zpz_sc00926.1.g00190.1.sm.mkhc, Zpz_sc00341.1.g00170.1.sm.mkhc, Zpz_sc02084.1.g00080.1.sm.mkhc, Zpz_sc01119.1.g00150.1.am.mk, Zpz_sc04455.1.g00030.1.am.mk, Zpz_sc05029.1.g00020.1.sm.mk, Zpz_sc01429.1.g00180.1.am.mkhc, Zpz_sc00426.1.g00170.1.sm.mkhc, Zpz_sc01841.1.g00010.1.am.mk, Zpz_sc04189.1.g00010.1.sm.mk, Zpz_sc00410.1.g00200.1.sm.mkhc, Zpz_sc02717.1.g00100.1.am.mk, Zpz_sc01551.1.g00070.1.sm.mkhc, Zpz_sc02279.1.g00070.1.sm.mkhc, Zpz_sc03312.1.g00030.1.sm.mkhc, Zpz_sc00210.1.g00260.1.am.mkhc, Zpz_sc01092.1.g00070.1.sm.mk, Zpz_sc03467.1.g00030.1.am.mkhc, Zpz_sc00667.1.g00110.1.am.mk, Zpz_sc04284.1.g00030.1.sm.mkhc, Zpz_sc00988.1.g00040.1.am.mk, Zpz_sc00933.1.g00070.1.sm.mkhc, Zpz_sc01251.1.g00010.1.am.mkhc,
Zpz_sc02506.1.g00040.1.sm.mkhc, Zpz_sc03317.1.g00070.1.am.mk, Zpz_sc00915.1.g00100.1.am.mk, Zpz_sc08579.1.g00020.1.sm.mk, Zpz_sc00236.1.g00370.1.am.mk, Zpz_sc01915.1.g00010.1.sm.mkhc, Zpz_sc00027.1.g00260.1.sm.mkhc, Zpz_sc00472.1.g00250.1.sm.mk, Zpz_sc01275.1.g00190.1.am.mk, Zpz_sc02925.1.g00030.1.sm.mkhc, Zpz_sc00104.1.g00430.1.am.mk, Zpz_sc01556.1.g00150.1.am.mk, Zpz_sc00517.1.g00240.1.am.mkhc, Zpz_sc00940.1.g00230.1.sm.mk, Zpz_sc00753.1.g00040.1.am.mk, Zpz_sc00388.1.g00200.1.sm.mkhc, Zpz_sc01207.1.g00210.1.am.mk, Zpz_sc01861.1.g00090.1.am.mk, Zpz_sc04393.1.g00070.1.am.mk, Zpz_sc02047.1.g00020.1.es.mkhc, Zpz_sc00074.1.g00670.1.sm.mk, Zpz_sc00319.1.g00140.1.am.mk, Zpz_sc00085.1.g00140.1.am.mk, Zpz_sc03313.1.g00030.1.sm.mk, Zpz_sc01240.1.g00060.1.sm.mkhc,
Zpz_sc02213.1.g00160.1.am.mk, Zpz_sc00995.1.g00070.1.sm.mkhc, Zpz_sc01280.1.g00170.1.am.mk, Zpz_sc00807.1.g00030.1.am.mk, Zpz_sc01681.1.g00160.1.am.mkhc, Zpz_sc00435.1.g00060.1.am.mk, Zpz_sc00002.1.g01630.1.sm.mk, Zpz_sc00242.1.g00450.1.sm.mkhc, Zpz_sc01060.1.g00040.1.sm.mkhc, Zpz_sc00425.1.g00050.1.am.mk, Zpz_sc02463.1.g00140.1.sm.mk, Zpz_sc00008.1.g00770.1.sm.mkhc, Zpz_sc02116.1.g00060.1.sm.mkhc, Zpz_sc00235.1.g00440.1.sm.mkhc, Zpz_sc00222.1.g00050.1.sm.mkhc, Zpz_sc00682.1.g00050.1.es.mkhc, Zpz_sc02582.1.g00020.1.sm.mkhc, Zpz_sc00676.1.g00070.1.am.mk, Zpz_sc03192.1.g00030.1.am.mk, Zpz_sc00912.1.g00100.1.sm.mkhc, Zpz_sc00159.1.g00020.1.am.mk, Zpz_sc00522.1.g00240.1.sm.mk, Zpz_sc00001.1.g01510.1.sm.mkhc, Zpz_sc00382.1.g00400.1.sm.mkhc, Zpz_sc00231.1.g00020.1.am.mk,
Zpz_sc02818.1.g00030.1.sm.mk, Zpz_sc02378.1.g00040.1.am.mk, Zpz_sc02275.1.g00110.1.am.mk, Zpz_sc06297.1.g00010.1.am.mk, Zpz_sc01173.1.g00030.1.am.mk, Zpz_sc00536.1.g00040.1.sm.mkhc, Zpz_sc00856.1.g00160.1.sm.mk, Zpz_sc02235.1.g00080.1.am.mk, Zpz_sc03523.1.g00040.1.sm.mk, Zpz_sc02178.1.g00060.1.sm.mk, Zpz_sc01879.1.g00130.1.sm.mk, Zpz_sc00079.1.g00590.1.am.mk, Zpz_sc02755.1.g00030.1.sm.mkhc, Zpz_sc00239.1.g00030.1.sm.mk, Zpz_sc00002.1.g00560.1.am.mkhc, Zpz_sc00381.1.g00400.1.am.mkhc, Zpz_sc04464.1.g00040.1.sm.mkhc, Zpz_sc00668.1.g00050.1.am.mk, Zpz_sc00143.1.g00260.1.sm.mkhc, Zpz_sc02361.1.g00080.1.sm.mk, Zpz_sc03710.1.g00010.1.am.mk, Zpz_sc00356.1.g00150.1.sm.mkhc, Zpz_sc01452.1.g00080.1.am.mk, Zpz_sc01629.1.g00060.1.sm.mkhc, Zpz_sc00286.1.g00340.1.am.mk,
Zpz_sc00108.1.g00110.1.am.mk, Zpz_sc00013.1.g01110.1.am.mk, Zpz_sc03714.1.g00040.1.am.mk, Zpz_sc02584.1.g00080.1.am.mkhc, Zpz_sc00927.1.g00080.1.am.mk, Zpz_sc02920.1.g00080.1.sm.mk, Zpz_sc00171.1.g00210.1.sm.mk, Zpz_sc00181.1.g00140.1.am.mk, Zpz_sc01674.1.g00080.1.am.mk, Zpz_sc00931.1.g00260.1.sm.mk, Zpz_sc01463.1.g00050.1.sm.mkhc, Zpz_sc01697.1.g00110.1.am.mk, Zpz_sc08884.1.g00010.1.am.mk, Zpz_sc00016.1.g00210.1.sm.mkhc, Zpz_sc02364.1.g00040.1.sm.mk, Zpz_sc02101.1.g00060.1.am.mk, Zpz_sc00292.1.g00260.1.sm.mkhc, Zpz_sc04189.1.g00030.1.am.mkhc, Zpz_sc00120.1.g00140.1.sm.mk, Zpz_sc00836.1.g00010.1.am.mk, Zpz_sc04512.1.g00010.1.sm.mkhc, Zpz_sc01227.1.g00040.1.sm.mkhc, Zpz_sc00429.1.g00100.1.sm.mk, Zpz_sc01336.1.g00010.1.am.mk, Zpz_sc00358.1.g00330.1.sm.mkhc,
Zpz_sc02390.1.g00050.1.am.mk, Zpz_sc00338.1.g00160.1.sm.mk, Zpz_sc00695.1.g00090.1.sm.mkhc, Zpz_sc00385.1.g00430.1.am.mk, Zpz_sc00042.1.g00400.1.sm.mkhc, Zpz_sc00527.1.g00210.1.am.mk, Zpz_sc00992.1.g00090.1.am.mk, Zpz_sc03505.1.g00020.1.am.mk, Zpz_sc04039.1.g00020.1.sm.mkhc, Zpz_sc01671.1.g00040.1.sm.mkhc, Zpz_sc02877.1.g00040.1.am.mk, Zpz_sc00912.1.g00090.1.am.mk, Zpz_sc00073.1.g00050.1.sm.mkhc, Zpz_sc00619.1.g00020.1.am.mk, Zpz_sc01072.1.g00140.1.sm.mk, Zpz_sc00143.1.g00430.1.am.mk, Zpz_sc00857.1.g00240.1.am.mk, Zpz_sc00016.1.g00120.1.sm.mk, Zpz_sc00226.1.g00080.1.sm.mkhc, Zpz_sc02541.1.g00040.1.sm.mkhc, Zpz_sc00521.1.g00160.1.sm.mkhc, Zpz_sc02442.1.g00090.1.sm.mkhc, Zpz_sc02204.1.g00110.1.sm.mkhc, Zpz_sc02147.1.g00070.1.sm.mkhc, Zpz_sc02060.1.g00110.1.sm.mkhc,
Zpz_sc00353.1.g00080.1.am.mk, Zpz_sc01607.1.g00040.1.sm.mk, Zpz_sc00110.1.g00170.1.am.mk, Zpz_sc00414.1.g00190.1.sm.mk, Zpz_sc00589.1.g00210.1.am.mk, Zpz_sc03587.1.g00050.1.sm.mk, Zpz_sc00689.1.g00100.1.sm.mk, Zpz_sc01915.1.g00130.1.am.mk, Zpz_sc00269.1.g00360.1.am.mk, Zpz_sc01210.1.g00020.1.sm.mk, Zpz_sc00563.1.g00060.1.am.mk, Zpz_sc00062.1.g00510.1.am.mk, Zpz_sc01668.1.g00050.1.sm.mkhc, Zpz_sc00875.1.g00040.1.am.mkhc, Zpz_sc03067.1.g00050.1.sm.mkhc, Zpz_sc00199.1.g00180.1.am.mk, Zpz_sc03360.1.g00060.1.am.mk, Zpz_sc04018.1.g00030.1.am.mk, Zpz_sc01046.1.g00070.1.am.mk, Zpz_sc00937.1.g00150.1.sm.mk, Zpz_sc00835.1.g00300.1.sm.mk, Zpz_sc00344.1.g00050.1.sm.mkhc, Zpz_sc02137.1.g00110.1.am.mk, Zpz_sc00483.1.g00170.1.am.mkhc, Zpz_sc00554.1.g00030.1.am.mk,
Zpz_sc00470.1.g00330.1.am.mkhc, Zpz_sc00529.1.g00160.1.am.mk, Zpz_sc00774.1.g00160.1.sm.mkhc, Zpz_sc02857.1.g00040.1.sm.mk, Zpz_sc00175.1.g00490.1.am.mk, Zpz_sc01844.1.g00030.1.am.mk, Zpz_sc03259.1.g00040.1.am.mk, Zpz_sc00007.1.g01160.1.sm.mkhc, Zpz_sc00181.1.g00390.1.sm.mkhc, Zpz_sc05105.1.g00030.1.sm.mkhc, Zpz_sc00843.1.g00240.1.am.mkhc, Zpz_sc00020.1.g00270.1.am.mk, Zpz_sc01170.1.g00140.1.am.mk, Zpz_sc00180.1.g00500.1.sm.mk, Zpz_sc02438.1.g00040.1.sm.mk, Zpz_sc00491.1.g00390.1.sm.mkhc, Zpz_sc00050.1.g00660.1.sm.mk, Zpz_sc00002.1.g01390.1.am.mk, Zpz_sc00899.1.g00150.1.sm.mkhc, Zpz_sc02389.1.g00040.1.am.mkhc, Zpz_sc00021.1.g00190.1.am.mk, Zpz_sc00477.1.g00020.1.am.mk, Zpz_sc04393.1.g00050.1.sm.mkhc, Zpz_sc01810.1.g00030.1.am.mk, Zpz_sc00671.1.g00260.1.sm.mk,
Zpz_sc01427.1.g00090.1.sm.mkhc, Zpz_sc00539.1.g00210.1.am.mk, Zpz_sc01731.1.g00010.1.am.mk, Zpz_sc00457.1.g00060.1.sm.mk, Zpz_sc00440.1.g00030.1.sm.mkhc, Zpz_sc00221.1.g00240.1.sm.mk, Zpz_sc00171.1.g00180.1.am.mk, Zpz_sc01294.1.g00020.1.sm.mk, Zpz_sc00636.1.g00160.1.sm.mkhc, Zpz_sc00224.1.g00090.1.am.mk, Zpz_sc01145.1.g00120.1.sm.mkhc, Zpz_sc01162.1.g00200.1.sm.mkhc, Zpz_sc01265.1.g00050.1.am.mk, Zpz_sc01925.1.g00080.1.sm.mkhc, Zpz_sc05410.1.g00020.1.am.mk, Zpz_sc00634.1.g00210.1.am.mk, Zpz_sc08826.1.g00010.1.am.mk, Zpz_sc00192.1.g00130.1.am.mk, Zpz_sc04393.1.g00060.1.am.mk, Zpz_sc01210.1.g00070.1.sm.mk, Zpz_sc02117.1.g00160.1.sm.mkhc, Zpz_sc00218.1.g00070.1.am.mk, Zpz_sc02361.1.g00070.1.am.mk, Zpz_sc00476.1.g00380.1.am.mk, Zpz_sc00334.1.g00330.1.am.mk
